Organism: Halanaeroarchaeum sulfurireducens. Proteins placed by automatic annotation (unreviewed entries).

Sub-pathway: UDP-alpha-D-glucuronate from UDP-alpha-D-glucose
Step 1 of 1: UDP-glucose 6-dehydrogenase (EC 1.1.1.22). Genes: ugd2 (HLASF_1553, A0A0F7PBG6)
  UDP-alpha-D-glucose + 2 NAD(+) + H2O = UDP-alpha-D-glucuronate + 2 NADH + 3 H(+) [RHEA:23596]

Pathway: UDP-alpha-D-glucuronate biosynthesis (nucleotide-sugar biosynthesis) in Halanaeroarchaeum sulfurireducens.
